inosine-5'-phosphate biosynthesis II in Paragemmobacter aquarius
Subsystem of Gemmobacter-aquarius (paromita98/RECONSTRUCTION-OF-GENOME-SCALE-METABOLIC-MODEL), a genome-scale metabolic model of Paragemmobacter aquarius. It holds 5 reactions and 4 genes.

- Adenylosuccinate <-> AMP + Fumarate in the cytosol. N6-(1,2-dicarboxyethyl)AMP AMP-lyase (fumarate-forming) (EC 4.3.2.2), encoded by NZ_CP028918_1_2286987_2288276. KEGG R01083; MetaNetX MNXR95493.
- SAICAR <-> H+ + Fumarate + AICAR in the cytosol. 1-(5'-Phosphoribosyl)-5-amino-4-(N-succinocarboxamide)-imidazole AMP-lyase (EC 4.3.2.2), encoded by NZ_CP028918_1_2286987_2288276. MetaNetX MNXR95494.
- 10-Formyltetrahydrofolate + AICAR <-> Tetrahydrofolate + FAICAR in the cytosol. 10-Formyltetrahydrofolate:5'-phosphoribosyl-5-amino-4-imidazolecarboxamide formyltransferase (EC 2.1.2.3), encoded by NZ_CP028918_1_3429801_3431384. KEGG R04560; MetaNetX MNXR95639.
- H2O + IMP <-> FAICAR in the cytosol. IMP 1,2-hydrolase (decyclizing) (EC 3.5.4.10), encoded by NZ_CP028918_1_3429801_3431384. KEGG R01127; MetaNetX MNXR100783.
- ATP + L-Aspartate + 5'-Phosphoribosyl-4-carboxy-5-aminoimidazole -> Phosphate + H+ + ADP + SAICAR in the cytosol. 1-(5-Phosphoribosyl)-5-amino-4-carboxyimidazole:L-aspartate ligase (ADP-forming) (EC 6.3.2.6), encoded by NZ_CP028918_1_830506_829571 or NZ_CP028918_1_936548_937270. MetaNetX MNXR103158.